Organism: Penicillium oxalicum 114-2. Proteins placed by automatic annotation (unreviewed entries).

Member: tetrahydrofolate synthase (EC 6.3.2.17). Genes: PDE_04377 (S8ATJ3), PDE_05614 (S8B7G3)
  (6S)-5,6,7,8-tetrahydrofolyl-(gamma-L-Glu)(n) + L-glutamate + ATP = (6S)-5,6,7,8-tetrahydrofolyl-(gamma-L-Glu)(n+1) + ADP + phosphate + H(+) [RHEA:10580]
Member: dihydrofolate synthase (EC 6.3.2.12). Genes: PDE_04212 (S8AT36)
  7,8-dihydropteroate + L-glutamate + ATP = 7,8-dihydrofolate + ADP + phosphate + H(+) [RHEA:23584]

Pathway: tetrahydrofolylpolyglutamate biosynthesis (cofactor biosynthesis) in Penicillium oxalicum 114-2.
